IMP biosynthesis via de novo pathway in Acinetobacter pittii PHEA-2

Class: Purine metabolism. Proteins placed by automatic annotation (unreviewed entries).

Sub-pathway: IMP from 5-formamido-1-(5-phospho-D-ribosyl)imidazole-4-carboxamide
Step 1 of 1: IMP cyclohydrolase (EC 3.5.4.10); phosphoribosylaminoimidazolecarboxamide formyltransferase (EC 2.1.2.3). Genes: purH (BDGL_001675, F0KHW6)
  IMP + H2O = 5-formamido-1-(5-phospho-D-ribosyl)imidazole-4-carboxamide [RHEA:18445]
  (6R)-10-formyltetrahydrofolate + 5-amino-1-(5-phospho-beta-D-ribosyl)imidazole-4-carboxamide = 5-formamido-1-(5-phospho-D-ribosyl)imidazole-4-carboxamide + (6S)-5,6,7,8-tetrahydrofolate [RHEA:22192]

Sub-pathway: N(1)-(5-phospho-D-ribosyl)glycinamide from 5-phospho-alpha-D-ribose 1-diphosphate
Step 1 of 2: amidophosphoribosyltransferase (EC 2.4.2.14). Genes: purF (BDGL_001744, F0KIJ4)
  5-phospho-beta-D-ribosylamine + L-glutamate + diphosphate = 5-phospho-alpha-D-ribose 1-diphosphate + L-glutamine + H2O [RHEA:14905]
Step 2 of 2: phosphoribosylamine--glycine ligase (EC 6.3.4.13). Genes: purD (BDGL_001676, F0KHW7)
  5-phospho-beta-D-ribosylamine + glycine + ATP = N(1)-(5-phospho-beta-D-ribosyl)glycinamide + ADP + phosphate + H(+) [RHEA:17453]

Sub-pathway: N(2)-formyl-N(1)-(5-phospho-D-ribosyl)glycinamide from N(1)-(5-phospho-D-ribosyl)glycinamide (10-formyl THF route)
Step 1 of 1: phosphoribosylglycinamide formyltransferase 1 (EC 2.1.2.2). Genes: purN (BDGL_002043, F0KL71)
  N(1)-(5-phospho-beta-D-ribosyl)glycinamide + (6R)-10-formyltetrahydrofolate = N(2)-formyl-N(1)-(5-phospho-beta-D-ribosyl)glycinamide + (6S)-5,6,7,8-tetrahydrofolate + H(+) [RHEA:15053]

Sub-pathway: N(2)-formyl-N(1)-(5-phospho-D-ribosyl)glycinamide from N(1)-(5-phospho-D-ribosyl)glycinamide (formate route)
Step 1 of 1: phosphoribosylglycinamide formyltransferase 2 (EC 6.3.1.21). Genes: purT (BDGL_000856, F0KLM6)
  N(1)-(5-phospho-beta-D-ribosyl)glycinamide + formate + ATP = N(2)-formyl-N(1)-(5-phospho-beta-D-ribosyl)glycinamide + ADP + phosphate + H(+) [RHEA:24829]

Sub-pathway: 5-amino-1-(5-phospho-D-ribosyl)imidazole from N(2)-formyl-N(1)-(5-phospho-D-ribosyl)glycinamide
Step 1 of 2: phosphoribosylformylglycinamidine synthase (EC 6.3.5.3). Genes: purL (BDGL_002019, F0KL47)
  N(2)-formyl-N(1)-(5-phospho-beta-D-ribosyl)glycinamide + L-glutamine + ATP + H2O = 2-formamido-N(1)-(5-O-phospho-beta-D-ribosyl)acetamidine + L-glutamate + ADP + phosphate + H(+) [RHEA:17129]
Step 2 of 2: phosphoribosylformylglycinamidine cyclo-ligase (EC 6.3.3.1). Genes: purM2 (BDGL_002042, F0KL70)
  2-formamido-N(1)-(5-O-phospho-beta-D-ribosyl)acetamidine + ATP = 5-amino-1-(5-phospho-beta-D-ribosyl)imidazole + ADP + phosphate + H(+) [RHEA:23032]

Sub-pathway: 5-amino-1-(5-phospho-D-ribosyl)imidazole-4-carboxylate from 5-amino-1-(5-phospho-D-ribosyl)imidazole (N5-CAIR route)
Step 1 of 2: 5-(carboxyamino)imidazole ribonucleotide synthase (EC 6.3.4.18). Genes: purK (BDGL_002410, F0KPF3)
  5-amino-1-(5-phospho-beta-D-ribosyl)imidazole + hydrogencarbonate + ATP = 5-carboxyamino-1-(5-phospho-D-ribosyl)imidazole + ADP + phosphate + 2 H(+) [RHEA:19317]
Step 2 of 2: 5-(carboxyamino)imidazole ribonucleotide mutase (EC 5.4.99.18). Genes: purE (BDGL_002411, F0KPF4)
  5-carboxyamino-1-(5-phospho-D-ribosyl)imidazole + H(+) = 5-amino-1-(5-phospho-D-ribosyl)imidazole-4-carboxylate [RHEA:13193]

Sub-pathway: 5-amino-1-(5-phospho-D-ribosyl)imidazole-4-carboxamide from 5-amino-1-(5-phospho-D-ribosyl)imidazole-4-carboxylate
Step 1 of 2: phosphoribosylaminoimidazolesuccinocarboxamide synthase (EC 6.3.2.6). Genes: purC (BDGL_002893, F0KI26)
  5-amino-1-(5-phospho-D-ribosyl)imidazole-4-carboxylate + L-aspartate + ATP = (2S)-2-[5-amino-1-(5-phospho-beta-D-ribosyl)imidazole-4-carboxamido]succinate + ADP + phosphate + 2 H(+) [RHEA:22628]
Step 2 of 2: adenylosuccinate lyase (EC 4.3.2.2). Genes: purB (BDGL_001910, F0KJX8)
  (2S)-2-[5-amino-1-(5-phospho-beta-D-ribosyl)imidazole-4-carboxamido]succinate = 5-amino-1-(5-phospho-beta-D-ribosyl)imidazole-4-carboxamide + fumarate [RHEA:23920]
  N(6)-(1,2-dicarboxyethyl)-AMP = fumarate + AMP [RHEA:16853]

Sub-pathway: formate from 10-formyl-5,6,7,8-tetrahydrofolate
Step 1 of 1: formyltetrahydrofolate deformylase (EC 3.5.1.10). Genes: purU1 (BDGL_003363, F0KM37)
  (6R)-10-formyltetrahydrofolate + H2O = (6S)-5,6,7,8-tetrahydrofolate + formate + H(+) [RHEA:19833]
